Organism: Eumeta japonica. Proteins placed by automatic annotation (unreviewed entries).

Sub-pathway: (R)-mevalonate from acetyl-CoA
Step 2 of 3: hydroxymethylglutaryl-CoA synthase (EC 2.3.3.10). Genes: HMGCS-1 (EVAR_8843_1, A0A4C1TTZ9)
  acetoacetyl-CoA + acetyl-CoA + H2O = (3S)-3-hydroxy-3-methylglutaryl-CoA + CoA + H(+) [RHEA:10188]
Step 3 of 3: hydroxymethylglutaryl-CoA reductase (NADPH) (EC 1.1.1.34). Genes: HMGR (EVAR_7406_1, A0A4C1V8L8)
  (R)-mevalonate + 2 NADP(+) + CoA = (3S)-3-hydroxy-3-methylglutaryl-CoA + 2 NADPH + 2 H(+) [RHEA:15989]

Pathway: (R)-mevalonate biosynthesis (metabolic intermediate biosynthesis) in Eumeta japonica.
